Complex: Predicted complex C15orf61-COLEC12-FRMD3
Organism: Homo sapiens
Complex Portal accession: CPX-14072

Components:
FRMD3 (FERM domain-containing protein 3, UniProt A2A2Y4)
C15orf61 (Uncharacterized protein C15orf61, UniProt A6NNL5)
COLEC12 (Collectin-12, UniProt Q5KU26)

hu.MAP: huMAP3_10585.1
Evidence: machine learning method evidence used in automatic assertion (ECO:0008004)